Glutathione metabolism - Actinotignum urinale
KEGG pathway auu00480
Organism: Actinotignum urinale (Prokaryotes > Bacteria > Actinomycetota > Actinotignum)
Genes are placed on KEGG's reference pathway by orthology. The organism may not use every step.
Only part of this genome's gene assignments is listed here.
Class: Metabolism > Metabolism of other amino acids

## Reactions
  5-Oxoproline => L-Glutamate. ATP + 5-Oxoproline + 2 H2O <=> ADP + Orthophosphate + L-Glutamate (R00251, EC 3.5.2.9). Catalysed by 5-oxoprolinase (ATP-hydrolysing) subunit A: CJ184_005060.
  Cys-Gly => Glycine + L-Cysteine. Cys-Gly + H2O <=> L-Cysteine + Glycine (R00899, EC 3.4.11.1, 3.4.11.2). Catalysed by leucyl aminopeptidase: CJ184_005110; aminopeptidase N: pepN (CJ184_001260).
  R-S-Cysteinylglycine => S-Substituted L-cysteine + Glycine. R-S-Cysteinylglycine + H2O <=> S-Substituted L-cysteine + Glycine (R04951, EC 3.4.11.1, 3.4.11.2). Catalysed by leucyl aminopeptidase: CJ184_005110; aminopeptidase N: pepN.
  NADP+ => NADPH. 6-Phospho-D-gluconate + NADP+ <=> D-Ribulose 5-phosphate + CO2 + NADPH + H+ (R01528, EC 1.1.1.44). Catalysed by 6-phosphogluconate dehydrogenase: gndA (CJ184_002480).
  NADP+ => NADPH. beta-D-Glucose 6-phosphate + NADP+ <=> D-Glucono-1,5-lactone 6-phosphate + NADPH + H+ (R02736, EC 1.1.1.363, 1.1.1.49). Catalysed by glucose-6-phosphate 1-dehydrogenase: zwf (CJ184_006835).
